Terpenoid backbone biosynthesis in Acinetobacter geminorum
Subsystem of 2730922.3 (emmamglass/ProbioticsAndWomensHealth), a genome-scale metabolic model of Acinetobacter geminorum. It holds 10 reactions and 9 genes.
The model file names no subsystems; reactions are grouped by the subsystem or pathway that their identifiers have in BiGG, VMH, KEGG or MetaCyc, so a group may be only a fragment of its pathway.
Identifiers like acc:BDGL_001467 are KEGG genes, often of other species, which seem to stand in for this genome's matching genes.

1. 2-C-methyl-D-erythritol 2,4-cyclodiphosphate synthase (rxn28646_c), EC 4.6.1.12
   2-C-methyl-D-erythritol2-4-cyclodiphosphate + CMP -> 2-phospho-4--cytidine5-diphospho-2-C-methyl-D-erythritol  (cytosol)
   Genes: acc:BDGL_001467

2. Cdp-Me Kinase (rxn27525_c), EC 2.7.1.148
   4--cytidine5-diphospho-2-C-methyl-D-erythritol + ATP <-> ADP + H+ + 2-phospho-4--cytidine5-diphospho-2-C-methyl-D-erythritol  (cytosol)
   Genes: alc:OTEC02_14765

3. 1-Deoxy-D-xylulose-5-phosphate isomeroreductase (rxn19646_c), EC 1.1.1.267
   2-C-methyl-D-erythritol4-phosphate + NADP <-> NADPH + H+ + 1-deoxy-D-xylulose5-phosphate  (cytosol)
   Genes: acw:A0J50_07310

4. (E)-4-hydroxy-3-methylbut-2-en-1-yl-diphosphate:oxidized ferredoxin (rxn32619_c), EC 1.17.7.1
   2 H+ + 2-C-methyl-D-erythritol2-4-cyclodiphosphate + 2 Reducedferredoxin <-> H2O + 1-Hydroxy-2-methyl-2-butenyl 4-diphosphate + 2 Oxidizedferredoxin  (cytosol)
   Genes: acw:A0J50_14970

5. (E)-4-hydroxy-3-methylbut-2-en-1-yl diphosphate reductase (rxn26481_c), EC 1.17.1.2
   1-Hydroxy-2-methyl-2-butenyl 4-diphosphate + NADH + H+ -> H2O + NAD + DMAPP  (cytosol)
   Genes: acc:BDGL_002636 or sth:STH1670

6. (2E,6E)-farnesyl diphosphate synthetase (rxn38135_c), EC 2.5.1.1
   DMAPP + Isopentenyldiphosphate -> PPi + H+ + Geranyldiphosphate  (cytosol)
   Genes: acw:A0J50_03485

7. (2E,6E)-farnesyl diphosphate synthase (rxn38104_c), EC 2.5.1.10
   Isopentenyldiphosphate + Geranyldiphosphate -> Farnesyldiphosphate + PPi + H+  (cytosol)
   Genes: acw:A0J50_03485

8. (2E,6E)-Farnesyl-Diphosphate:Isopentenyl-Diphosphate Farnesyltranstransferase (Adding 5 Isopentenyl Units) (rxn09037_c), EC 2.5.1.90
   5 Isopentenyldiphosphate + Farnesyldiphosphate -> Farnesylfarnesylgeraniol + 5 PPi + 5 H+  (cytosol)
   Genes: abab:BJAB0715_03110

9. (E)-4-hydroxy-3-methylbut-2-en-1-yl diphosphate reductase (rxn19956_c), EC 1.17.1.2
   NADPH + H+ + 1-Hydroxy-2-methyl-2-butenyl 4-diphosphate -> H2O + NADP + Isopentenyldiphosphate  (cytosol)
   Genes: acc:BDGL_002636 or sth:STH1670

10. Di-Trans,Poly-Cis-Decaprenyl-Diphosphate:Isopentenyl-Diphosphate (rxn32376_c), EC 2.5.1.31
   trans,trans,cis-Geranylgeranyl diphosphate + 7 Isopentenyldiphosphate -> Bactoprenyl diphosphate + 7 PPi + 7 H+  (cytosol)
   Genes: acc:BDGL_001457

Genes: acw:A0J50_03485, acc:BDGL_001457, acc:BDGL_001467, abab:BJAB0715_03110, acc:BDGL_002636, sth:STH1670, alc:OTEC02_14765, acw:A0J50_07310, acw:A0J50_14970